MapMan bin: Cell wall organisation > sporopollenin > exine wall formation
Species: Ananas comosus
Database: MapMan bin assignment (PLAZA 5.0)
Identifier: 21.8.3
Parent bin: Cell wall organisation > sporopollenin
Child terms with annotated genes: Cell wall organisation > sporopollenin > exine wall formation > exine patterning factor (DEX1) (1); Cell wall organisation > sporopollenin > exine wall formation > exine patterning factor (NEF1) (1); Cell wall organisation > sporopollenin > exine wall formation > primexine deposition factor (NPU) (1)

Cell wall organisation > sporopollenin > exine wall formation > exine patterning factor (DEX1) (1):
- Aco000485

Cell wall organisation > sporopollenin > exine wall formation > exine patterning factor (NEF1) (1):
- Aco016205

Cell wall organisation > sporopollenin > exine wall formation > primexine deposition factor (NPU) (1):
- Aco011138
